One subsystem of Klebsiella_quasipneumoniae_IF2SW_B3 (RamanLab/Metabolic-Modelling-of-the-ISS-Microbiome), a genome-scale metabolic model of Klebsiella quasipneumoniae: 3 reactions.
The model file names no subsystems; reactions are grouped by the subsystem or pathway that their identifiers have in BiGG, VMH, KEGG or MetaCyc, so a group may be only a fragment of its pathway.

reaction | equation | compartment | EC | gene rule | PMID
Undecaprenyl-diphosphate phosphohydrolase | H2O + Bactoprenyl diphosphate → 2 H+ + Phosphate + Undecaprenylphosphate | cytosol | 3.6.1.27 | - | -
UDP-N-acetylmuramoyl-L-alanyl-gamma-D-glutamyl-meso-2,6-diaminopimeloyl-D-alanyl-D-alanine:undecaprenyl-phosphate phospho-N-acetylmuramoyl-pentapeptide-transferase | UDP-N-acetylmuramoyl-L-alanyl-D-glutamyl-6-carboxy-L-lysyl-D-alanyl- D-alanine + Undecaprenylphosphate → Undecaprenyl-diphospho-N-acetylmuramoyl-L-alanyl-D-glutamyl-meso-2-6-diaminopimeloyl-D-alanyl-D-alanine + UMP | cytosol | 2.7.8.13 | - | -
UDP-N-acetyl-D-glucosamine:undecaprenyl-diphospho-N-acetylmuramoyl-L-alanyl-gamma-D-glutamyl-meso-2,6-diaminopimeloyl-D-alanyl-D-alanine 4-beta-N-acetylglucosaminlytransferase | UDP-N-acetylglucosamine + Undecaprenyl-diphospho-N-acetylmuramoyl-L-alanyl-D-glutamyl-meso-2-6-diaminopimeloyl-D-alanyl-D-alanine → Undecaprenyl-diphospho-N-acetylmuramoyl--N-acetylglucosamine-L-ala-D-glu-meso-2-6-diaminopimeloyl-D-ala-D-ala + UDP | cytosol | 2.4.1.227 | - | -

Subsystem: Peptidoglycan biosynthesis